L-tryptophan biosynthesis in Thermoanaerobacterium thermosaccharolyticum DSM 571

Class: Amino-acid biosynthesis. Proteins placed by automatic annotation (unreviewed entries).

Sub-pathway: L-tryptophan from chorismate
Step 1 of 5: anthranilate synthase (EC 4.1.3.27). Genes: trpE (Tthe_1225, D9TPR1)
  chorismate + L-glutamine = anthranilate + pyruvate + L-glutamate + H(+) [RHEA:21732]
Step 2 of 5: anthranilate phosphoribosyltransferase (EC 2.4.2.18). Genes: trpD (Tthe_1227, D9TPR3)
  N-(5-phospho-beta-D-ribosyl)anthranilate + diphosphate = 5-phospho-alpha-D-ribose 1-diphosphate + anthranilate [RHEA:11768]
Step 3 of 5: phosphoribosylanthranilate isomerase (EC 5.3.1.24). Genes: trpF (Tthe_1229, D9TPR5)
  N-(5-phospho-beta-D-ribosyl)anthranilate = 1-(2-carboxyphenylamino)-1-deoxy-D-ribulose 5-phosphate [RHEA:21540]
Step 4 of 5: indole-3-glycerol-phosphate synthase (EC 4.1.1.48). Genes: trpC (Tthe_1228, D9TPR4)
  1-(2-carboxyphenylamino)-1-deoxy-D-ribulose 5-phosphate + H(+) = (1S,2R)-1-C-(indol-3-yl)glycerol 3-phosphate + CO2 + H2O [RHEA:23476]
Step 5 of 5: tryptophan synthase (EC 4.2.1.20). Genes: trpB (Tthe_1230, D9TPR6), trpA (Tthe_1231, D9TPR7)
  (1S,2R)-1-C-(indol-3-yl)glycerol 3-phosphate + L-serine = D-glyceraldehyde 3-phosphate + L-tryptophan + H2O [RHEA:10532]
